Aromatic Compound degradation in Alkanindiges illinoisensis DSM 15370
Subsystem of EMBL GEMs Alkanindiges illinoisensis DSM 15370, a genome-scale metabolic model of Alkanindiges illinoisensis DSM 15370. It holds 7 reactions and 5 genes.
The model file names no subsystems; reactions are grouped by the subsystem or pathway that their identifiers have in BiGG, VMH, KEGG or MetaCyc, so a group may be only a fragment of its pathway.

1. Benzoylsuccinyl-CoA thiolase
   CoA + 4 H+ + O-Succinylbenzoyl-CoA <=> Succinyl-CoA + Benzoyl-CoA  (cytosol)

2. Succinyl:benzoate CoA transferase
   4 H+ + Succinyl-CoA + Benzoate <=> Succinate + Benzoyl-CoA  (cytosol)

3. Succinyl:4-hydroxybenzoate CoA transferase
   4-Hydroxybenzoate + Succinyl-CoA <=> Succinate + 4 hydroxybenoyl CoA  (cytosol)

4. 4-hydroxybenzoylCoA reducatse
   6 H+ + 4 hydroxybenoyl CoA + Ferredoxin (reduced form 4:2) => H2O + Benzoyl-CoA + Ferredoxin (oxidized form 4:2)  (cytosol)
   Genes: WP_026470791.1 and WP_026470792.1 and WP_084494729.1

5. Benzyl alcohol dehydrogenase, EC 1.1.1.90
   NAD+ + Benzyl alcohol <=> H+ + NADH + Benzaldehyde  (cytosol)
   Genes: WP_084494818.1

6. Benzaldehyde dehydrogenase, EC 1.2.1.29
   H2O + NAD+ + Benzaldehyde => 2 H+ + NADH + Benzoate  (cytosol)
   Genes: WP_026472177.1

7. VNDH 2, EC 1.2.1.64
   H2O + NAD+ + 4-Hydroxybenzaldehyde => 4-Hydroxybenzoate + 2 H+ + NADH  (cytosol)
   Genes: WP_026472177.1